Asparagine Biosynthesis (SMP0394904, PW405209)

Organism: Escherichia albertii TW07627
Category: Metabolite Pathway / Metabolic
Propagated by homology from SMP0000833

Description:
Asparagine is an amino acid used in protein synthesis, specifically the biosynthesis of glycoproteins. In E.coli, L-asparagine can be synthesized from L-aspartic acid by either utilizing asparagine synthetase B with L-glutamine or ammonia. Both reactions are driven by ATP however the reaction with ammonia utilizes both asparagine synthetase B and aspartate-ammonia ligase.

Compounds and other labels in the diagram:
Ammonium; L-Asparagine; L-Aspartic acid; L-Glutamic acid; L-Glutamine; Oxalacetic acid; Oxoglutaric acid